A KEGG organism pathway
Organism: Thioclava litoralis (Prokaryotes > Bacteria > Alphaproteobacteria > Thioclava)
Projected from a reference pathway through KEGG orthologs, so not all of it need apply to this organism.
Only part of this genome's gene assignments is listed here.

Reaction sequence 1 (genes listed for only part of it):
1. D-Erythrose 4-phosphate <=> 4-Phospho-D-erythronate. Reaction R01825.
2. 4-Phospho-D-erythronate <=> 2-Oxo-3-hydroxy-4-phosphobutanoate. Reaction R04210.
3. 2-Oxo-3-hydroxy-4-phosphobutanoate <=> O-Phospho-4-hydroxy-L-threonine. O-Phospho-4-hydroxy-L-threonine + 2-Oxoglutarate <=> 2-Oxo-3-hydroxy-4-phosphobutanoate + L-Glutamate (R05085, EC 2.6.1.52). Catalysed by phosphoserine aminotransferase: RPE78_07340.
4. O-Phospho-4-hydroxy-L-threonine => 2-Amino-3-oxo-4-phosphonooxybutyrate. O-Phospho-4-hydroxy-L-threonine + NAD+ <=> 2-Amino-3-oxo-4-phosphonooxybutyrate + NADH + H+ (R05681, EC 1.1.1.262). Catalysed by 4-hydroxythreonine-4-phosphate dehydrogenase: pdxA (RPE78_13335).
5. 2-Amino-3-oxo-4-phosphonooxybutyrate => 3-Amino-2-oxopropyl phosphate. 2-Amino-3-oxo-4-phosphonooxybutyrate <=> 3-Amino-2-oxopropyl phosphate + CO2 (R07406, EC 1.1.1.262). Catalysed by 4-hydroxythreonine-4-phosphate dehydrogenase: pdxA.
6. 3-Amino-2-oxopropyl phosphate => Pyridoxine phosphate. Reaction R05838.
7. Pyridoxine phosphate => Pyridoxal phosphate. Pyridoxine phosphate + Oxygen <=> Hydrogen peroxide + Pyridoxal phosphate (R00278, EC 1.4.3.5). Catalysed by pyridoxamine 5'-phosphate oxidase: pdxH (RPE78_11120).

Further reactions:
- O-Phospho-4-hydroxy-L-threonine => 4-Hydroxy-L-threonine. O-Phospho-4-hydroxy-L-threonine + H2O <=> 4-Hydroxy-L-threonine + Orthophosphate (R05086, EC 4.2.3.1). Catalysed by threonine synthase: thrC (RPE78_03890), thrC (RPE78_06715).
- Pyridoxal => Pyridoxal phosphate. ATP + Pyridoxal <=> ADP + Pyridoxal phosphate (R00174, EC 2.7.1.35). Catalysed by pyridoxine kinase: pdxY (RPE78_14205).
- Pyridoxine <=> Pyridoxal. Pyridoxine + Oxygen <=> Pyridoxal + Hydrogen peroxide (R01711, EC 1.4.3.5). Catalysed by pyridoxamine 5'-phosphate oxidase: pdxH.
- Pyridoxine => Pyridoxine phosphate. ATP + Pyridoxine <=> ADP + Pyridoxine phosphate (R01909, EC 2.7.1.35). Catalysed by pyridoxine kinase: pdxY.
- Pyridoxamine phosphate => Pyridoxal phosphate. Pyridoxamine phosphate + H2O + Oxygen <=> Pyridoxal phosphate + Ammonia + Hydrogen peroxide (R00277, EC 1.4.3.5). Catalysed by pyridoxamine 5'-phosphate oxidase: pdxH.
- Pyridoxamine <=> Pyridoxal. Pyridoxamine + H2O + Oxygen <=> Pyridoxal + Ammonia + Hydrogen peroxide (R01710, EC 1.4.3.5). Catalysed by pyridoxamine 5'-phosphate oxidase: pdxH.
- Pyridoxamine => Pyridoxamine phosphate. ATP + Pyridoxamine <=> ADP + Pyridoxamine phosphate (R02493, EC 2.7.1.35). Catalysed by pyridoxine kinase: pdxY.

This pathway is Vitamin B6 metabolism - Thioclava litoralis.
KEGG pathway tlb00750
Class: Metabolism > Metabolism of cofactors and vitamins
